Organism: Capnocytophaga granulosa. Proteins placed by automatic annotation (unreviewed entries).

Sub-pathway: glycine from L-serine
Step 1 of 1: glycine hydroxymethyltransferase (EC 2.1.2.1). Genes: glyA (SAMN05444420_101382, A0A1H2R8T0)
  (6R)-5,10-methylene-5,6,7,8-tetrahydrofolate + glycine + H2O = (6S)-5,6,7,8-tetrahydrofolate + L-serine [RHEA:15481]

Pathway: glycine biosynthesis (amino-acid biosynthesis) in Capnocytophaga granulosa.
